Glycine biosynthesis in Ligilactobacillus ceti DSM 22408

Class: Amino-acid biosynthesis. Proteins placed by automatic annotation (unreviewed entries).

Sub-pathway: glycine from L-serine
Step 1 of 1: glycine hydroxymethyltransferase (EC 2.1.2.1). Genes: glyA (IV53_GL000368, A0A0R2KQ96)
  (6R)-5,10-methylene-5,6,7,8-tetrahydrofolate + glycine + H2O = (6S)-5,6,7,8-tetrahydrofolate + L-serine [RHEA:15481]
